Assembly of pre-replication complex

Organism: Arachis ipaensis
Source: Plant Reactome R-AIP-9640882

Inferred computationally, by protein orthology, from the curated rice pathway; names of forms and residue numbers follow that pathway's proteins.

Part of: G1/S transition

Steps (the source gives no order; links and order are inferred where one step's product is used by another):

Reaction 1: Binding of ORC at replication origin
Equation: ATP + ORC1-6 + origin of replication => Origin of replication:ORC1-6
Compartment: nucleoplasm
Where:
  ORC1-6 = complex of Araip.EP5TR, Araip.8QN6W, Homologues of ORC3, Araip.K222Y, Homologues of ORC5, Araip.VR8J9
  Homologues of ORC3 = any of Araip.VVG0I, Araip.W96KN
  Homologues of ORC5 = any of Araip.8GW1K, Araip.KX6AD, Araip.8Q8GB, Araip.R7P07, Araip.EN2EP
  Origin of replication:ORC1-6 = complex of ORC1-6, origin of replication
Next: step 2

Reaction 2: Recruitment of Cdc6 and CDT1
Equation: Homologues of CDT1 + Araip.P4LPI + Origin of replication:ORC1-6 => ORC:origin:CDT1:Cdc6
Compartment: nucleoplasm
Where:
  Homologues of CDT1 = any of Araip.0675S, Araip.3HC99
  ORC:origin:CDT1:Cdc6 = complex of Homologues of CDT1, Araip.P4LPI, Origin of replication:ORC1-6
Next: step 3

Reaction 3: Loading of MCM2-7
Equation: MCM2-7 + ATP + ORC:origin:CDT1:Cdc6 => ADP + Pre-RC + Homologues of CDT1
Compartment: nucleoplasm
Where:
  MCM2-7 = complex of 4 Araip.I4NKL, Araip.Q6TYI, Araip.FUK3E
  Pre-RC = complex of 2 MCM2-7, ORC1-6, Araip.P4LPI
Next: step 2
Leads on, in another pathway, to: Displacement of CDC6 from pre-replication complex (in Activation of pre-replication complex); MCM2-7 mediated fork unwinding (in DNA replication Initiation)

Genes (17): Araip.0675S, Araip.3HC99, Araip.8GW1K, Araip.8Q8GB, Araip.8QN6W, Araip.EN2EP, Araip.EP5TR, Araip.FUK3E, Araip.I4NKL, Araip.K222Y, Araip.KX6AD, Araip.P4LPI, Araip.Q6TYI, Araip.R7P07, Araip.VR8J9, Araip.VVG0I, Araip.W96KN